Valine, leucine and isoleucine degradation - Spiroplasma sabaudiense
KEGG pathway ssab00280
Organism: Spiroplasma sabaudiense (Prokaryotes > Bacteria > Mycoplasmatota > Spiroplasma)
The steps and any description are KEGG's general ones. This genome's genes are matched to them by orthology.
Only part of this genome's gene assignments is listed here.
Class: Metabolism > Amino acid metabolism

Reactions
Enzyme N6-(dihydrolipoyl)lysine => Enzyme N6-(lipoyl)lysine. Enzyme N6-(dihydrolipoyl)lysine + NAD+ <=> Enzyme N6-(lipoyl)lysine + NADH + H+ (R07618, EC 1.8.1.4). Catalysed by dihydrolipoyl dehydrogenase: pdhD (SSABA_v1c02460).
